A KEGG organism pathway
Organism: Rhodoferax saidenbachensis (Prokaryotes > Bacteria > Betaproteobacteria > Rhodoferax)
Projected from a reference pathway through KEGG orthologs, so not all of it need apply to this organism.
Only part of this genome's gene assignments is listed here.

## Reactions
  Pyruvate => Parapyruvate. Parapyruvate <=> 2 Pyruvate (R00008, EC 4.1.3.17). Catalysed by 4-hydroxy-4-methyl-2-oxoglutarate aldolase: RS694_12690.
  Pyruvate => (S)-2-Acetolactate. (S)-2-Acetolactate + CO2 <=> 2 Pyruvate (R00226, EC 2.2.1.6). Catalysed by acetolactate synthase I/II/III large subunit: RS694_08850; acetolactate synthase I/III small subunit: RS694_07570.
  Itaconate <=> Itaconyl-CoA. ATP + Itaconate + CoA <=> ADP + Orthophosphate + Itaconyl-CoA (R02404, EC 6.2.1.5). Catalysed by succinyl-CoA synthetase alpha subunit: RS694_19510; succinyl-CoA synthetase beta subunit: RS694_19515.

The pathway described above: C5-Branched dibasic acid metabolism - Rhodoferax saidenbachensis
KEGG pathway rsb00660
Class: Metabolism > Carbohydrate metabolism
